PpGpp biosynthesis in Gammaproteobacteria bacterium LSUCC0057

Class: Purine metabolism. Proteins placed by automatic annotation (unreviewed entries).

Sub-pathway: ppGpp from GDP
Step 1 of 1: guanosine-3',5'-bis(diphosphate) 3'-diphosphatase (EC 3.1.7.2). Genes: E3W66_06435 (A0A4Y8UGP6)
  guanosine 3',5'-bis(diphosphate) + H2O = GDP + diphosphate + H(+) [RHEA:14253]
